chlorophyll a degradation II

Organism: Setaria italica
Source: SetariaCyc table of 20230103 (computationally predicted pathway/genome database)

Reactions in order:
1. chlorophyll a + 3 H+ => pheophytin a + Mg2+ (EC 4.99.1.10; RXN-8378)
   no enzyme is linked to this step in the database
2. pheophytin a + H2O => pheophorbide a + phytol + 2 H+ (EC 3.1.1.14; RXN-8357)
   enzyme: pheophytinase a, encoded by Seita.1G289300, Seita.7G261400, Seita.3G238600, Seita.2G286300, Seita.2G365600
3. pheophorbide a + dioxygen + 2 reduced ferredoxin [iron-sulfur] cluster + 2 H+ => epoxypheophorbide a + H2O + 2 oxidized ferredoxin [iron-sulfur] cluster (RXN-17252)
   enzyme: pheophorbide a oxygenase, encoded by Seita.9G541100, Seita.9G047000, Seita.9G046900, Seita.9G046800, Seita.9G046700, Seita.1G348100
4. epoxypheophorbide a + H2O => red chlorophyll catabolite (RXN-17253; spontaneous)
5. red chlorophyll catabolite + 2 reduced ferredoxin [iron-sulfur] cluster + 2 H+ => primary fluorescent chlorophyll catabolite + 2 oxidized ferredoxin [iron-sulfur] cluster (EC 1.3.7.12; RXN-7741)
   enzyme: red chlorophyll catabolite reductase, encoded by Seita.9G249900

Genes (12): Seita.1G289300, Seita.7G261400, Seita.3G238600, Seita.2G286300, Seita.2G365600, Seita.9G541100, Seita.9G047000, Seita.9G046900, Seita.9G046800, Seita.9G046700, Seita.1G348100, Seita.9G249900

Identifier: PWY-6927
Pathway class: Chlorophyll a Degradation
Linked pathways: chlorophyll a -> chlorophyll cycle
Evidence in the reference record: computational

Summary (from the reference record of this pathway):
General Background Chlorophyll degradation, corresponding to the loss of green color, is an integral part of leaf senescence and fruit ripening [PMID 16113212, 15012204, 10767575, 12675736]. Chlorophyll degradation may follow one of two routes, likely depending on the physiogical context in which it occurs. This pathway, chlorophyll a degradation II, begins in the chloroplast and may be the primary route for chlorophyll degradation in senescing leaves in Arabidopsis thaliana col and other species, such as broccoli (Brassica oleracea) [PMID 19304936, 20727617]. Meanwhile, the chlorophyll a degradation I pathway may be cytosolic and may operate during fruit senescence and in response to pathogens and wounding [PMID 15598807, 18633118]. Both of these pathways appear to lead to the production of a colourless, blue-fluorescing intermediate (primary fluorescent chlorophyll catabolite or pFCC) via the formation of a red chlorophyll catabolite (RCC). Following export of pFCC from the chloroplast, the final steps of chlorophyll catabolism are species-specific and involve a diversity of modifications of pFCC before the catabolites are finally stored in the vacuole in the form of a nonfluorescent chlorophyll catabolite, or NCCs [PMID 15012204, 16448336]. NCCs share a common tetrapyrrolic skeleton with an oxygenolytically opened porphyrin macrocycle, with peripheral, species-specific modification at several side chains within different NCCs. The final conversion of modified FCCs to NCCs is a non-enzymatic reaction catalyzed by the acidic vacuolar pH. About This Pathway In this route of chlorophyll degradation, the magnesium is removed from chlorophyll a prior to the dephytylation step. The first enzyme in this pathway has not been discovered to date, but the pheophyinase (PPH) enzyme catalyzing the second reaction in Arabidopsis thaliana col has been identified and characterized [PMID 19304936]. Evidence for this alternative route was collected after it was observed that the two chlorophyllases that catalyze the first step of the chlorophyll a degradation I variant pathway are not required for chlorophyll breakdown during leaf senescence in Arabidopsis thaliana col [PMID 17996203]. It was also noted that PPH transcript levels are upregulated in senescing Arabidopsis leaves [PMID 19304936]. The next two steps, which are shared by both variant pathways, are decisive in the loss of green colour. The ring-opening of, and production of the first identifiable colourless product pFCC from pheophorbide a requires two proteins from gerontoplasts membranes and stroma. Opening of the ring through oxygenolysis of pheophorbide a is catalyzed by the membrane-localized, nonheme iron-containing monooxygenase, pheophorbide a oxygenase (PaO) which yields red bilin RCC. This compound is channeled to RCCR which further reduces it to form pFCC. Both enzymes use reduced ferredoxin as immediate electron donor [PMID 15012204].
